Protein lipoylation via exogenous pathway in Calonectris borealis

Class: Protein modification. Proteins placed by automatic annotation (unreviewed entries).

Sub-pathway: protein N(6)-(lipoyl)lysine from lipoate
Step 2 of 2: lipoyl amidotransferase (EC 2.3.1.200). Genes: Lipt1 (CALBOR_R08143, A0A7L3Y895)
  N(6)-[(R)-lipoyl]-L-lysyl-[glycine-cleavage complex H protein] + L-lysyl-[lipoyl-carrier protein] = L-lysyl-[glycine-cleavage complex H protein] + N(6)-[(R)-lipoyl]-L-lysyl-[lipoyl-carrier protein] [RHEA:16413]
  (R)-lipoyl-5'-AMP + L-lysyl-[lipoyl-carrier protein] = N(6)-[(R)-lipoyl]-L-lysyl-[lipoyl-carrier protein] + AMP + 2 H(+) [RHEA:20473]
